Cell cycle organisation > mitosis and meiosis > metaphase to anaphase transition > Anaphase-Promoting Complex/Cyclosome (APC/C)-dependent ubiquitination > APC/C E3 ubiquitin protein ligase complex > arc lamp subcomplex
Vanilla planifolia, MapMan bin assignment (PLAZA 5.0)

Identifier: 13.3.3.1.1.2
Parent bin: Cell cycle organisation > mitosis and meiosis > metaphase to anaphase transition > Anaphase-Promoting Complex/Cyclosome (APC/C)-dependent ubiquitination > APC/C E3 ubiquitin protein ligase complex
Child terms with annotated genes: Cell cycle organisation > mitosis and meiosis > metaphase to anaphase transition > Anaphase-Promoting Complex/Cyclosome (APC/C)-dependent ubiquitination > APC/C E3 ubiquitin protein ligase complex > arc lamp subcomplex > component APC6 (1); Cell cycle organisation > mitosis and meiosis > metaphase to anaphase transition > Anaphase-Promoting Complex/Cyclosome (APC/C)-dependent ubiquitination > APC/C E3 ubiquitin protein ligase complex > arc lamp subcomplex > component APC7 (1); Cell cycle organisation > mitosis and meiosis > metaphase to anaphase transition > Anaphase-Promoting Complex/Cyclosome (APC/C)-dependent ubiquitination > APC/C E3 ubiquitin protein ligase complex > arc lamp subcomplex > component APC8 (1)

Cell cycle organisation > mitosis and meiosis > metaphase to anaphase transition > Anaphase-Promoting Complex/Cyclosome (APC/C)-dependent ubiquitination > APC/C E3 ubiquitin protein ligase complex > arc lamp subcomplex > component APC6 (1):
HPP92_004205

Cell cycle organisation > mitosis and meiosis > metaphase to anaphase transition > Anaphase-Promoting Complex/Cyclosome (APC/C)-dependent ubiquitination > APC/C E3 ubiquitin protein ligase complex > arc lamp subcomplex > component APC7 (1):
- HPP92_015179

Cell cycle organisation > mitosis and meiosis > metaphase to anaphase transition > Anaphase-Promoting Complex/Cyclosome (APC/C)-dependent ubiquitination > APC/C E3 ubiquitin protein ligase complex > arc lamp subcomplex > component APC8 (1):
- HPP92_012132
